# Mycobacterium tuberculosis 0B049XDR

Carbohydrate-active enzymes of this genome, by CAZy family (locus or protein name [GenBank protein]).
Taxonomy ID: 1773
Lineage: cellular organisms; Bacteria; Bacillati; Actinomycetota; Actinomycetes; Mycobacteriales; Mycobacteriaceae; Mycobacterium; complex; Mycobacterium tuberculosis
Glycoside Hydrolases (GH) in 8 proteins; GlycosylTransferases (GT) in 18 proteins; Carbohydrate Esterases (CE) in 7 proteins; Carbohydrate-Binding Modules (CBM) in 1 proteins

GH3
  IU12_22110 [AIH59339.1]
GH12
  IU12_14545 (fragment) [AIH58654.1]
GH13
  IU12_11180 [AIH58345.1]
GH76
  IU12_00210 [AIH57412.1]
GHnc
  IU12_20855 [AIH59223.1]
  IU12_11060 [AIH58336.1]
  IU12_11455 [AIH58370.1]
GT1
  IU12_05665 [AIH57863.1]
  IU12_12605 [AIH58494.1]
  IU12_13945 [AIH58601.1]
GT2
  IU12_05590 [AIH57859.1]
  IU12_16890 [AIH58871.1]
  IU12_20140 [AIH59162.1]
  IU12_08720 [AIH59424.1]
  IU12_19265 [AIH59080.1]
  IU12_20295 (fragment) [AIH59174.1]
  IU12_20300 (fragment) [AIH59175.1]
GT4
  IU12_01290 [AIH57508.1]
  IU12_03820 (fragment) [AIH57739.1]
  IU12_11910 (fragment) [AIH58421.1]
GT20
  IU12_18490 (fragment) [AIH59004.1]
GT28
  IU12_09350 (fragment) [AIH58189.1]
GT39
  IU12_15025 (fragment) [AIH58697.1]
GT51
  IU12_21305 (fragment) [AIH59265.1]
GT87
  IU12_09490 (fragment) [AIH58207.1]
CE1
  IU12_15390 (fragment) [AIH58736.1]
  IU12_20270 (fragment) [AIH59171.1]
  IU12_07610 (fragment) [AIH58034.1]
CE4
  IU12_14505 (fragment) [AIH58651.1]
CE5
  IU12_18305 [AIH58985.1]
CE9
  IU12_17430 [AIH58918.1]
CE14
  IU12_14595 [AIH58661.1]
CBM48+GH13
  IU12_05875 (fragment) [AIH57880.1]